LOC108349532
Organism: Rattus norvegicus (translated from human by orthology)
Modification: phosphorylation
Evidence: text mining, prediction, high-throughput screens or automatic expansion of pathway diagrams; not curated as such by hand; the effect may be indirect

Proteins and sites reported downstream:
- Ager: Ser389 [Sparser]
- Cav1: Tyr14 [REACH, Sparser; PMID 27572515]
- Ctnnb1: Tyr142 [REACH; PMID 30592964]; Tyr654 [REACH; PMID 30592964]
- Irs1: Ser302 [REACH; PMID 28542588]
- Marcks: Ser46 [REACH, Sparser; PMID 27557632, 28603208]
- Msn: Thr558 [REACH; PMID 25947626]
- Src: Tyr419 [Sparser; PMID 27572515]